Pathway: Peroxisome - Mirounga angustirostris (Northern elephant seal)
KEGG pathway mano04146
Organism: Mirounga angustirostris (Northern elephant seal) (Eukaryotes > Animals > Mammals > Carnivora)
Derived from the reference map by orthology, which does not show that the pathway is active here.
Only part of this genome's gene assignments is listed here.
Class: Cellular Processes > Transport and catabolism

Peroxisomes are essential organelles that play a key role in redox signalling and lipid homeostasis. They contribute to many crucial metabolic processes such as fatty acid oxidation, biosynthesis of ether lipids and free radical detoxification. The biogenesis of peroxisomes starts with the early peroxins PEX3, PEX16 and PEX19 and proceeds via several steps. The import of membrane proteins into peroxisomes needs PEX19 for recognition, targeting and insertion via docking at PEX3. Matrix proteins in the cytosol are recognized by peroxisomal targeting signals (PTS) and transported to the docking complex at the peroxisomal membrane. Peroxisomes' deficiencies lead to severe and often fatal inherited peroxisomal disorders (PD). PDs are usually classified in two groups. The first group is disorders of peroxisome biogenesis which include Zellweger syndrome, and the second group is single peroxisomal enzyme deficiencies.

Interactions and regulation (reference wiring, genes placed by orthology):
  Key: -> activation, -| inhibition, => induced expression, =| repressed expression, --- binding, -+- dissociation, ..> indirect effect, -/- lost interaction, ... state change.
  PEX1 is linked to PEX6 (relation type not given)
  PEX6 is linked to PEX26 (relation type not given)
  PEX7 is linked to PEX5/PEX5L (relation type not given)
  PEX5/PEX5L is linked to PEX14 (relation type not given)

Genes:
  IDH1 (123838905): isocitrate dehydrogenase [K00031; EC 1.1.1.42]
  IDH2 (123841990): isocitrate dehydrogenase [K00031; EC 1.1.1.42]
  XDH (123840773): xanthine dehydrogenase/oxidase [K00106; EC 1.17.1.4, 1.17.3.2]
  ACOX3 (123848746): acyl-CoA oxidase [K00232; EC 1.3.3.6]
  ACOX1 (123853749): acyl-CoA oxidase [K00232; EC 1.3.3.6]
  DDO (123836345): D-aspartate oxidase [K00272; EC 1.4.3.1]
  DAO (123852409): D-amino-acid oxidase [K00273; EC 1.4.3.3]
  PIPOX (123854341): sarcosine oxidase / L-pipecolate oxidase [K00306; EC 1.5.3.1, 1.5.3.7]
  PHYH (123844223): phytanoyl-CoA hydroxylase [K00477; EC 1.14.11.18]
  CRAT (123850066): carnitine O-acetyltransferase [K00624; EC 2.3.1.7]
  GNPAT (123846425): glyceronephosphate O-acyltransferase [K00649; EC 2.3.1.42]
  AGPS (123839081): alkyldihydroxyacetonephosphate synthase [K00803; EC 2.5.1.26]
  AGXT (123838261): alanine-glyoxylate transaminase / serine-glyoxylate transaminase / serine-pyruvate transaminase [K00830; EC 2.6.1.44, 2.6.1.45, 2.6.1.51]
  MVK (123852990): mevalonate kinase [K00869; EC 2.7.1.36]
  MLYCD (123855218): malonyl-CoA decarboxylase [K01578; EC 4.1.1.9]
  HMGCLL1 (123837820): hydroxymethylglutaryl-CoA lyase [K01640; EC 4.1.3.4]
  HMGCL (123859963): hydroxymethylglutaryl-CoA lyase [K01640; EC 4.1.3.4]
  AMACR (123833897): alpha-methylacyl-CoA racemase [K01796; EC 5.1.99.4]
  ACSL3 (123838816): long-chain-fatty-acid---CoA ligase [K01897; EC 6.2.1.3]
  ACSL5 (123846854): long-chain-fatty-acid---CoA ligase [K01897; EC 6.2.1.3]
  ACSL1 (123847844): long-chain-fatty-acid---CoA ligase [K01897; EC 6.2.1.3]
  ACSL4 (123848709): long-chain-fatty-acid---CoA ligase [K01897; EC 6.2.1.3]
  ACSL6 (123856060): long-chain-fatty-acid---CoA ligase [K01897; EC 6.2.1.3]
  NUDT13 (123846539): NAD+ diphosphatase [K03426; EC 3.6.1.22]
  NUDT12 (123860964): NAD+ diphosphatase [K03426; EC 3.6.1.22]
  CAT (123857241): catalase [K03781; EC 1.11.1.6]
  SOD2 (123836790): superoxide dismutase, Fe-Mn family [K04564; EC 1.15.1.1]
  SOD1 (123863234): superoxide dismutase, Cu-Zn family [K04565; EC 1.15.1.1]
  ABCD2 (123843845): ATP-binding cassette, subfamily D (ALD), member 2 [K05676; EC 7.6.2.4]
  ABCD3 (123859370): ATP-binding cassette, subfamily D (ALD), member 3 [K05677; EC 7.6.2.4]
  ABCD4 (123861783): ATP-binding cassette, subfamily D (ALD), member 4 [K05678; EC 7.6.2.8]
  PEX2 (123858967): peroxin-2 [K06664; EC 2.3.2.27, 2.3.2.36]
  ACAA1 (123863946): acetyl-CoA acyltransferase 1 [K07513; EC 2.3.1.16]
  EHHADH (123863548): enoyl-CoA hydratase / 3-hydroxyacyl-CoA dehydrogenase / 3,2-trans-enoyl-CoA isomerase [K07514; EC 4.2.1.17, 1.1.1.35, 5.3.3.8]
  PECR (123838880): peroxisomal trans-2-enoyl-CoA reductase [K07753; EC 1.3.1.38]
  EPHX2 (123848050): soluble epoxide hydrolase / lipid-phosphate phosphatase [K08726; EC 3.3.2.10, 3.1.3.76]
  SLC27A2 (123861225): solute carrier family 27 (fatty acid transporter), member 2 [K08746; EC 6.2.1.-, 6.2.1.3]
  SCP2 (123859597): sterol carrier protein 2 [K08764; EC 2.3.1.176]
  ACOX2 (123833675): 3alpha,7alpha,12alpha-trihydroxy-5beta-cholestanoyl-CoA 24-hydroxylase [K10214; EC 1.17.99.3]
  123861456: dehydrogenase/reductase SDR family member 4 [K11147; EC 1.1.-.-]
  HAO1 (123851563): (S)-2-hydroxy-acid oxidase [K11517; EC 1.1.3.15]
  HAO2 (123858256): (S)-2-hydroxy-acid oxidase [K11517; EC 1.1.3.15]
  HACL1 (123863837): 2-hydroxyacyl-CoA lyase [K12261; EC 4.1.2.63]
  DECR2 (123844292): 2,4-dienoyl-CoA reductase [(3E)-enoyl-CoA-producing], peroxisomal [K13237; EC 1.3.1.124]
  NOS2 (123854301): nitric-oxide synthase, inducible [K13241; EC 1.14.13.39]
  PMVK (123845748): phosphomevalonate kinase [K13273; EC 2.7.4.2]
  123835224: glutathione S-transferase kappa 1 [K13299; EC 2.5.1.18]
  PEX16 (123857197): peroxin-16 [K13335]
  PEX3 (123836683): peroxin-3 [K13336]
  PEX19 (123845855): peroxin-19 [K13337]
  123847487: peroxin-19 [K13337]
  PEX1 (123835580): peroxin-1 [K13338; EC 3.6.4.-]
  PEX6 (123840271): peroxin-6 [K13339; EC 3.6.4.-]
  PEX26 (123844108): peroxin-26 [K13340]
  PEX7 (123836651): peroxin-7 [K13341]
  PEX5 (123844000): peroxin-5 [K13342]
  PEX5L (123863596): peroxin-5 [K13342]
  PEX14 (123860087): peroxin-14 [K13343]
  PEX12 (123854253): peroxin-12 [K13345]
  MPV17L2 (123833932): protein Mpv17 [K13348]
  MPV17 (123850917): protein Mpv17 [K13348]
  MPV17L (123842463): Mpv17-like protein [K13349]
  PXMP4 (123851687): peroxisomal membrane protein 4 [K13350]
  PEX11B (123859178): peroxin-11B [K13352]
  PEX11G (123834133): peroxin-11C [K13353]
  SLC25A17 (123843223): solute carrier family 25 (peroxisomal adenine nucleotide transporter), member 17 [K13354]
  NUDT7 (123855245): peroxisomal coenzyme A diphosphatase NUDT7 [K17879; EC 3.6.1.77]
